Lanosterol biosynthesis in Saccharomyces cerevisiae x Saccharomyces kudriavzevii VIN7

Class: Terpene metabolism. Proteins placed by automatic annotation (unreviewed entries).

Sub-pathway: lanosterol from farnesyl diphosphate
Step 1 of 3: squalene synthase (EC 2.5.1.21). Genes: VIN7_2281 (H0GHM1), VIN7_7647 (H0GW11)
  2 (2E,6E)-farnesyl diphosphate + NADH + H(+) = squalene + 2 diphosphate + NAD(+) [RHEA:32299]
  2 (2E,6E)-farnesyl diphosphate + NADPH + H(+) = squalene + 2 diphosphate + NADP(+) [RHEA:32295]
Step 2 of 3: squalene monooxygenase (EC 1.14.14.17). Genes: VIN7_1955 (H0GGS7), VIN7_7318 (H0GV95)
  squalene + reduced [NADPH--hemoprotein reductase] + O2 = (S)-2,3-epoxysqualene + oxidized [NADPH--hemoprotein reductase] + H2O + H(+) [RHEA:25282]
